Cell cycle organisation > mitosis and meiosis > sister chromatid separation > spindle assembly checkpoint machinery > checkpoint protein (BUB3)
Acer truncatum, MapMan bin assignment (PLAZA 5.0)

Identifier: 13.3.4.5.2
Parent bin: Cell cycle organisation > mitosis and meiosis > sister chromatid separation > spindle assembly checkpoint machinery

Genes assigned to this bin (2):
- Atru.chr5.2375
- Atru.chr11.1703
